16S rRNA modification in Hydrogenibacillus N12

Genome GCF_019645935.1 (Bacilli); 10 of 16 orthologous groups present.

- RsmA, 16S rRNA A1518 and A1519 N6-dimethyltransferase RsmA/KsgA/DIM1 (COG0030; EC 2.1.1.182): K2M58_RS00220 (WP_220677831.1, 289 aa)
  adenosine(1518)/adenosine(1519) in 16S rRNA + 4 S-adenosyl-L-methionine = N(6)-dimethyladenosine(1518)/N(6)-dimethyladenosine(1519) in 16S rRNA + 4 S-adenosyl-L-homocysteine + 4 H(+)
- RsmB, 16S rRNA C967 or C1407 C5-methylase, RsmB/RsmF family (COG0144; EC 2.1.1.176): K2M58_RS03315 (WP_220678275.1, 500 aa), K2M58_RS06965 (WP_220676959.1, 561 aa)
  cytidine(967) in 16S rRNA + S-adenosyl-L-methionine = 5-methylcytidine(967) in 16S rRNA + S-adenosyl-L-homocysteine + H(+)
- RsmC, 16S rRNA G1207 or 23S rRNA G1835 methylase RsmC/RlmG (COG2813; EC 2.1.1.172;EC 2.1.1.174): K2M58_RS00575 (WP_220677879.1, 199 aa)
  guanosine(1207) in 16S rRNA + S-adenosyl-L-methionine = N(2)-methylguanosine(1207) in 16S rRNA + S-adenosyl-L-homocysteine + H(+); guanosine(1835) in 23S rRNA + S-adenosyl-L-methionine = N(2)-methylguanosine(1835) in 23S rRNA + S-adenosyl-L-homocysteine + H(+)
- RsmD, 16S rRNA G966 N2-methylase RsmD (COG0742; EC 2.1.1.171): K2M58_RS05780 (WP_220678653.1, 195 aa)
  guanosine(966) in 16S rRNA + S-adenosyl-L-methionine = N(2)-methylguanosine(966) in 16S rRNA + S-adenosyl-L-homocysteine + H(+)
- RsmE, 16S rRNA U1498 N3-methylase RsmE (COG1385; EC 2.1.1.193): K2M58_RS07140 (WP_220676985.1, 294 aa)
  uridine(1498) in 16S rRNA + S-adenosyl-L-methionine = N(3)-methyluridine(1498) in 16S rRNA + S-adenosyl-L-homocysteine + H(+)
- RsmG, 16S rRNA G527 N7-methylase RsmG (COG0357; EC 2.1.1.170): K2M58_RS12420 (WP_220677796.1, 236 aa)
  guanosine(527) in 16S rRNA + S-adenosyl-L-methionine = N(7)-methylguanosine(527) in 16S rRNA + S-adenosyl-L-homocysteine
- RmsH, 16S rRNA C1402 N4-methylase RsmH (COG0275; EC 2.1.1.199): K2M58_RS05430 (WP_220678598.1, 305 aa)
  cytidine(1402) in 16S rRNA + S-adenosyl-L-methionine = N(4)-methylcytidine(1402) in 16S rRNA + S-adenosyl-L-homocysteine + H(+)
- RsmI, 16S rRNA C1402 (ribose-2'-O) methylase RsmI (COG0313; EC 2.1.1.198): K2M58_RS00190 (WP_220677825.1, 312 aa)
  cytidine(1402) in 16S rRNA + S-adenosyl-L-methionine = 2'-O-methylcytidine(1402) in 16S rRNA + S-adenosyl-L-homocysteine + H(+)
- RsuA, 16S rRNA U516 or 23S rRNA U2605 pseudouridylate synthase RsuA (COG1187; EC 5.4.99.19): K2M58_RS01935 (WP_220678064.1, 244 aa), K2M58_RS06165 (WP_252393558.1, 248 aa)
  uridine(516) in 16S rRNA = pseudouridine(516) in 16S rRNA
- YbeY, 16S rRNA maturation RNase YbeY (COG0319): K2M58_RS07835 (WP_252393418.1, 147 aa)
Not found in this genome: RimM (COG0806), IMP4 (COG2136), Nop10 (COG2260), Tsr3 (COG2042), GAR1 (COG3277), RlmE (COG0293)
